Mitochondrial fatty acid beta-oxidation in Sinocyclocheilus grahami

Class: Lipid metabolism. Proteins placed by automatic annotation (unreviewed entries).

Member: medium-chain acyl-CoA dehydrogenase (EC 1.3.8.7). Genes: LOC107602542 (A0A672MD91), rabggtb (A0A672RKK0)
  hexanoyl-CoA + oxidized [electron-transfer flavoprotein] + H(+) = (2E)-hexenoyl-CoA + reduced [electron-transfer flavoprotein] [RHEA:43464]
  oxidized [electron-transfer flavoprotein] + hexadecanoyl-CoA + H(+) = (2E)-hexadecenoyl-CoA + reduced [electron-transfer flavoprotein] [RHEA:43448]
  tetradecanoyl-CoA + oxidized [electron-transfer flavoprotein] + H(+) = (2E)-tetradecenoyl-CoA + reduced [electron-transfer flavoprotein] [RHEA:47316]
  dodecanoyl-CoA + oxidized [electron-transfer flavoprotein] + H(+) = (2E)-dodecenoyl-CoA + reduced [electron-transfer flavoprotein] [RHEA:47296]
  a medium-chain 2,3-saturated fatty acyl-CoA + oxidized [electron-transfer flavoprotein] + H(+) = a medium-chain (2E)-enoyl-CoA + reduced [electron-transfer flavoprotein] [RHEA:14477]
  pentanoyl-CoA + oxidized [electron-transfer flavoprotein] + H(+) = (2E)-pentenoyl-CoA + reduced [electron-transfer flavoprotein] [RHEA:43456]
  decanoyl-CoA + oxidized [electron-transfer flavoprotein] + H(+) = (2E)-decenoyl-CoA + reduced [electron-transfer flavoprotein] [RHEA:48176]
  octanoyl-CoA + oxidized [electron-transfer flavoprotein] + H(+) = (2E)-octenoyl-CoA + reduced [electron-transfer flavoprotein] [RHEA:48180]
Member: medium-chain acyl-CoA dehydrogenase (EC 1.3.8.7). Genes: LOC107602542 (A0A672MAD5), rabggtb (A0A672RJ99)
  hexanoyl-CoA + oxidized [electron-transfer flavoprotein] + H(+) = (2E)-hexenoyl-CoA + reduced [electron-transfer flavoprotein] [RHEA:43464]
  tetradecanoyl-CoA + oxidized [electron-transfer flavoprotein] + H(+) = (2E)-tetradecenoyl-CoA + reduced [electron-transfer flavoprotein] [RHEA:47316]
  oxidized [electron-transfer flavoprotein] + hexadecanoyl-CoA + H(+) = (2E)-hexadecenoyl-CoA + reduced [electron-transfer flavoprotein] [RHEA:43448]
  dodecanoyl-CoA + oxidized [electron-transfer flavoprotein] + H(+) = (2E)-dodecenoyl-CoA + reduced [electron-transfer flavoprotein] [RHEA:47296]
  a medium-chain 2,3-saturated fatty acyl-CoA + oxidized [electron-transfer flavoprotein] + H(+) = a medium-chain (2E)-enoyl-CoA + reduced [electron-transfer flavoprotein] [RHEA:14477]
  pentanoyl-CoA + oxidized [electron-transfer flavoprotein] + H(+) = (2E)-pentenoyl-CoA + reduced [electron-transfer flavoprotein] [RHEA:43456]
  decanoyl-CoA + oxidized [electron-transfer flavoprotein] + H(+) = (2E)-decenoyl-CoA + reduced [electron-transfer flavoprotein] [RHEA:48176]
  octanoyl-CoA + oxidized [electron-transfer flavoprotein] + H(+) = (2E)-octenoyl-CoA + reduced [electron-transfer flavoprotein] [RHEA:48180]
